Nutrient uptake > metal homeostasis > iron
Lolium perenne, MapMan bin assignment (PLAZA 5.0)

Identifier: 25.4.2
Parent bin: Nutrient uptake > metal homeostasis
Child terms with annotated genes: Nutrient uptake > metal homeostasis > iron > regulation (18); Nutrient uptake > metal homeostasis > iron > chelation-based strategy uptake (36); Nutrient uptake > metal homeostasis > iron > iron storage (6); Nutrient uptake > metal homeostasis > iron > long-distance iron transport (8)

Nutrient uptake > metal homeostasis > iron > regulation (18):
- V3.Lp_chr2_0G14552
- V3.Lp_chr2_0G192
- V3.Lp_chr2_0G7366
- V3.Lp_chr3_0G15026
- V3.Lp_chr3_0G24364
- V3.Lp_chr3_0G24494
- V3.Lp_chr3_0G24496
- V3.Lp_chr4_0G14930
- V3.Lp_chr4_0G18830
- V3.Lp_chr4_0G24010
- V3.Lp_chr4_0G6410
- V3.Lp_chr4_0G8258
- V3.Lp_chr4_0G8286
- V3.Lp_chr5_0G110
- V3.Lp_chr6_0G19802
- V3.Lp_chr6_0G2350
- V3.Lp_chr7_0.1G676
- V3.Lp_chr7_0.1G7482

Nutrient uptake > metal homeostasis > iron > chelation-based strategy uptake (36):
- V3.Lp_chr2_0G18142
- V3.Lp_chr2_0G15308
- V3.Lp_chr5_0G8316
- V3.Lp_chr2_0G14542
- V3.Lp_chr5_0G8288
- V3.Lp_chr1_0G9596
- V3.Lp_chr2_0G372
- V3.Lp_chr2_0G18122
- V3.Lp_chr4_0G23712
- V3.Lp_chr3_0G9140
- V3.Lp_chr6_0G12176
- V3.Lp_chr2_0G20016
- V3.Lp_chr2_0G18612
- V3.Lp_chr2_0G18610
- V3.Lp_chr1_0G18802
- V3.Lp_chr7_0.1G4832
- V3.Lp_chr1_0G5966
- V3.Lp_chr6_0G1040
- V3.Lp_chr3_0G18104
- V3.Lp_chr2_0G14832
- V3.Lp_chr6_0G2364
- V3.Lp_chr2_0G20526
- V3.Lp_chr1_0G6034
- V3.Lp_chr6_0G2356
- V3.Lp_chr2_0G2382
- V3.Lp_chr2_0G14834
- V3.Lp_chr2_0G18118
- V3.Lp_chr2_0G11380
- V3.Lp_chr2_0G24232
- V3.Lp_chr3_0G22392
- V3.Lp_chr3_0G17094
- V3.Lp_chr2_0G18608
- V3.Lp_chr6_0G1052
- V3.Lp_chr7_0.1G1364
- V3.Lp_chr6_0G12640
- V3.Lp_chr4_0G21974

Nutrient uptake > metal homeostasis > iron > iron storage (6):
V3.Lp_chr2_0G16044 V3.Lp_chr4_0G13282 V3.Lp_chr5_0G12478 V3.Lp_chr5_0G9004 V3.Lp_chr6_0G5736 V3.Lp_chr7_0.1G12192

Nutrient uptake > metal homeostasis > iron > long-distance iron transport (8):
V3.Lp_chr1_0G10586, V3.Lp_chr4_0G29692, V3.Lp_chr5_0G2864, V3.Lp_chr5_0G7690, V3.Lp_chr6_0G13216, V3.Lp_chr6_0G17980, V3.Lp_chr7_0.1G9414, V3.Lp_chr7_0.1G9416
